Pathway: Apoptosis - multiple species - Polistes canadensis
KEGG pathway pcf04215
Organism: Polistes canadensis (Eukaryotes > Animals > Insects > Hymenoptera)
Derived from the reference map by orthology, which does not show that the pathway is active here.
Class: Cellular Processes > Cell growth and death

[Interactions and regulation (reference wiring, genes placed by orthology)]
  Fadd activates Dredd.
  Dredd activates 106784538 [CASP7] group (106784538 [CASP7], 106784872 [CASP7], 106790912 [CASP7], 106790913 [CASP7], 106791068 [CASP7]).
  HtrA2 inhibits Diap2/Det.
  Diap2/Det inhibits 106784538 [CASP7] group.
  Septin4 inhibits Diap2/Det.
  CytC activates Dark.
  wgn indirectly activates bsk.
  bsk indirectly activates Dark.
  Dark activates Dronc.
  Dronc activates 106784538 [CASP7] group.
  106784997 [BIRC7_8]/106788116 [BIRC7_8]/106791784 [BIRC7_8] inhibits 106784538 [CASP7] group.
  106784997 [BIRC7_8]/106788116 [BIRC7_8]/106791784 [BIRC7_8] inhibits Dronc by ubiquitination.

[Genes]
  Dark (106788106): apoptotic protease-activating factor [K02084]
  Fadd (106787442): FAS-associated death domain protein [K02373]
  106784538: caspase-1-like [K04397; EC 3.4.22.60]
  106784872: caspase-1-like [K04397; EC 3.4.22.60]
  106790912: caspase-like [K04397; EC 3.4.22.60]
  106790913: caspase-like [K04397; EC 3.4.22.60]
  106791068: caspase-1-like isoform X1 [K04397; EC 3.4.22.60]
  Dredd (106791240): caspase-8-like [K04398; EC 3.4.22.61]
  bsk (106786247): stress-activated protein kinase JNK isoform X1 [K04440; EC 2.7.11.24]
  106791262: uncharacterized protein LOC106791262 [K04570]
  Atg6 (106789062): beclin-1-like protein isoform X1 [K08334]
  HtrA2 (106791733): serine protease HTRA2, mitochondrial isoform X1 [K08669; EC 3.4.21.108]
  Det (106793427): baculoviral IAP repeat-containing protein 5 [K08731]
  CytC (106789522): cytochrome c-2 [K08738]
  Bruce (106790086): baculoviral IAP repeat-containing protein 6 isoform X1 [K10586; EC 2.3.2.23]
  Diap2 (106791785): death-associated inhibitor of apoptosis 2-like isoform X1 [K16060]
  106784997: death-associated inhibitor of apoptosis 2-like isoform X1 [K16061]
  106788116: death-associated inhibitor of apoptosis 1-like isoform X1 [K16061]
  106791784: baculoviral IAP repeat-containing protein 7-B-like [K16061]
  wgn (106788119): wengen [K16679]
  Septin4 (106788535): septin-2 [K16943]
  Dronc (106786617): caspase-2-like [K20009; EC 3.4.22.-]
